A KEGG organism pathway
Organism: Caldicellulosiruptor bescii (Prokaryotes > Bacteria > other Bacillota > Caldicellulosiruptor)
The steps and any description are KEGG's general ones. This genome's genes are matched to them by orthology.

Reaction sequence 1
1) D-Fructose 6-phosphate => D-Glucosamine 6-phosphate. L-Glutamine + D-Fructose 6-phosphate <=> L-Glutamate + D-Glucosamine 6-phosphate (R00768, EC 2.6.1.16). Catalysed by glutamine---fructose-6-phosphate transaminase (isomerizing): Athe_2323.
2) D-Glucosamine 6-phosphate <=> alpha-D-Glucosamine 1-phosphate. alpha-D-Glucosamine 1-phosphate <=> D-Glucosamine 6-phosphate (R02060, EC 5.4.2.10). Catalysed by phosphoglucosamine mutase: Athe_2324.
3) alpha-D-Glucosamine 1-phosphate => N-Acetyl-alpha-D-glucosamine 1-phosphate. Acetyl-CoA + alpha-D-Glucosamine 1-phosphate <=> CoA + N-Acetyl-alpha-D-glucosamine 1-phosphate (R05332, EC 2.3.1.157). Catalysed by bifunctional UDP-N-acetylglucosamine pyrophosphorylase / glucosamine-1-phosphate N-acetyltransferase: Athe_0635.
4) N-Acetyl-alpha-D-glucosamine 1-phosphate => UDP-N-acetyl-alpha-D-glucosamine. UTP + N-Acetyl-alpha-D-glucosamine 1-phosphate <=> Diphosphate + UDP-N-acetyl-alpha-D-glucosamine (R00416, EC 2.7.7.23). Catalysed by bifunctional UDP-N-acetylglucosamine pyrophosphorylase / glucosamine-1-phosphate N-acetyltransferase: Athe_0635.
5) UDP-N-acetyl-alpha-D-glucosamine => UDP-N-acetyl-3-(1-carboxyvinyl)-D-glucosamine. Phosphoenolpyruvate + UDP-N-acetyl-alpha-D-glucosamine <=> UDP-N-acetyl-3-(1-carboxyvinyl)-D-glucosamine + Orthophosphate (R00660, EC 2.5.1.7). Catalysed by UDP-N-acetylglucosamine 1-carboxyvinyltransferase: Athe_0207, Athe_0630, Athe_0779.
6) UDP-N-acetyl-3-(1-carboxyvinyl)-D-glucosamine => UDP-N-acetylmuramate. UDP-N-acetylmuramate + NAD+ <=> UDP-N-acetyl-3-(1-carboxyvinyl)-D-glucosamine + NADH + H+ (R03191, EC 1.3.1.98). Catalysed by UDP-N-acetylmuramate dehydrogenase: Athe_0319. Alternatively: UDP-N-acetylmuramate + NADP+ <=> UDP-N-acetyl-3-(1-carboxyvinyl)-D-glucosamine + NADPH + H+ (R03192, EC 1.3.1.98). Catalysed by UDP-N-acetylmuramate dehydrogenase: Athe_0319.

Reaction sequence 2
1) D-Fructose 6-phosphate <=> D-Mannose 6-phosphate. D-Mannose 6-phosphate <=> D-Fructose 6-phosphate (R00772, EC 5.3.1.8). Catalysed by glucose/mannose-6-phosphate isomerase: Athe_0619.
2) D-Mannose 6-phosphate <=> D-Mannose 1-phosphate (R01818, EC 5.4.2.8). Catalysed by mannose-1-phosphate guanylyltransferase / phosphomannomutase: Athe_0233.
3) D-Mannose 1-phosphate <=> GDP-mannose. GTP + D-Mannose 1-phosphate <=> Diphosphate + GDP-mannose (R00885, EC 2.7.7.13). Catalysed by mannose-1-phosphate guanylyltransferase: Athe_0395, Athe_1471; mannose-1-phosphate guanylyltransferase / phosphomannomutase: Athe_0233.

Reaction sequence 3
1) alpha-D-Galactose => alpha-D-Galactose 1-phosphate. ATP + alpha-D-Galactose <=> ADP + alpha-D-Galactose 1-phosphate (R01092, EC 2.7.1.6). Catalysed by galactokinase: Athe_0939.
2) alpha-D-Galactose 1-phosphate <=> UDP-alpha-D-galactose. UDP-glucose + alpha-D-Galactose 1-phosphate <=> D-Glucose 1-phosphate + UDP-alpha-D-galactose (R00955, EC 2.7.7.12). Catalysed by UDPglucose--hexose-1-phosphate uridylyltransferase: Athe_0938.

Reaction sequence 4 (genes listed for only part of it)
1) alpha-D-Glucose => alpha-D-Glucose 6-phosphate. ATP + alpha-D-Glucose <=> ADP + alpha-D-Glucose 6-phosphate (R01786, EC 2.7.1.2). Catalysed by glucokinase: Athe_0552.
2) alpha-D-Glucose 6-phosphate <=> D-Glucose 1-phosphate. Reaction R00959. No gene is listed for this step.
3) D-Glucose 1-phosphate <=> UDP-glucose. UTP + D-Glucose 1-phosphate <=> Diphosphate + UDP-glucose (R00289, EC 2.7.7.9). Catalysed by UTP--glucose-1-phosphate uridylyltransferase: Athe_1151.

Further reactions
- UDP-glucose <=> UDP-alpha-D-galactose (R00291, EC 5.1.3.2). Catalysed by UDP-glucose 4-epimerase: Athe_0940, Athe_1148.
- UDP-N-acetyl-alpha-D-glucosamine <=> UDP-N-acetyl-D-mannosamine (R00420, EC 5.1.3.14). Catalysed by UDP-N-acetylglucosamine 2-epimerase (non-hydrolysing): Athe_1946.
- N-Acetyl-D-glucosamine 6-phosphate => D-Glucosamine 6-phosphate. N-Acetyl-D-glucosamine 6-phosphate + H2O <=> D-Glucosamine 6-phosphate + Acetate (R02059, EC 3.5.1.25). Catalysed by N-acetylglucosamine-6-phosphate deacetylase: Athe_0096.
- Chitobiose => N-Acetyl-D-glucosamine + N-Acetyl-alpha-D-glucosamine 1-phosphate. Chitobiose + Orthophosphate <=> N-Acetyl-D-glucosamine + N-Acetyl-alpha-D-glucosamine 1-phosphate (R09942, EC 2.4.1.280). Catalysed by N,N'-diacetylchitobiose phosphorylase: Athe_0459.
- alpha-D-Glucose 6-phosphate <=> beta-D-Fructose 6-phosphate (R02740, EC 5.3.1.9). Catalysed by glucose/mannose-6-phosphate isomerase: Athe_0619.
- alpha-D-Glucose 6-phosphate <=> D-Fructose 6-phosphate (R13199, EC 5.3.1.9). Catalysed by glucose/mannose-6-phosphate isomerase: Athe_0619.
- D-Glucose 1-phosphate <=> ADP-glucose. ATP + D-Glucose 1-phosphate <=> Diphosphate + ADP-glucose (R00948, EC 2.7.7.27). Catalysed by glucose-1-phosphate adenylyltransferase: Athe_0556, Athe_0557.
- D-Glucose 1-phosphate => dTDP-glucose. dTTP + D-Glucose 1-phosphate <=> Diphosphate + dTDP-glucose (R02328, EC 2.7.7.24). Catalysed by glucose-1-phosphate thymidylyltransferase: Athe_0054.
- 1,4-beta-D-Xylan => D-Xylose. D-Xylose + 1,4-beta-D-Xylan <=> 1,4-beta-D-Xylan + H2O (R01433, EC 3.2.1.37). Catalysed by xylan 1,4-beta-xylosidase: Athe_0184, Athe_0187.
- Arabinan => L-Arabinose. Arabinan + H2O <=> Arabinan + L-Arabinose (R01762, EC 3.2.1.55). Catalysed by alpha-L-arabinofuranosidase: Athe_1103.
- D-Fructose => D-Fructose 6-phosphate. ATP + D-Fructose <=> ADP + D-Fructose 6-phosphate (R00760, EC 2.7.1.4). Catalysed by fructokinase: Athe_2118.

The pathway described above: Amino sugar and nucleotide sugar metabolism - Caldicellulosiruptor bescii
KEGG pathway ate00520
Class: Metabolism > Glycan biosynthesis and metabolism

Modules complete in this genome
- UDP-Gal biosynthesis, Gal => UDP-Gal (M00554)
- UDP-GlcNAc biosynthesis, prokaryotes, Fru-6P => UDP-GlcNAc (M00909)
- UDP-MurNAc biosynthesis, Fru-6P => UDP-MurNAc (M00995)
- GDP-Man biosynthesis, Fru-6P => GDP-Man (M01000)
